Organism: Amorphotheca resinae ATCC 22711. Proteins placed by automatic annotation (unreviewed entries).

Member: nitrite reductase [NAD(P)H] (EC 1.7.1.4); nitrite reductase (NADH) (EC 1.7.1.15). Genes: M430DRAFT_62134 (A0A2T3AQ45)
  NH4(+) + 3 NAD(+) + 2 H2O = nitrite + 3 NADH + 5 H(+) [RHEA:24628]
  NH4(+) + 3 NADP(+) + 2 H2O = nitrite + 3 NADPH + 5 H(+) [RHEA:24632]

Pathway: nitrate reduction (assimilation) (nitrogen metabolism) in Amorphotheca resinae ATCC 22711.
